Organism: Zootermopsis nevadensis. Proteins placed by automatic annotation (unreviewed entries).

Member: protein xylosyltransferase (EC 2.4.2.26). Genes: L798_10437 (A0A067RAY7)
  L-seryl-[protein] + UDP-alpha-D-xylose = 3-O-(beta-D-xylosyl)-L-seryl-[protein] + UDP + H(+) [RHEA:50192]

Pathway: heparan sulfate biosynthesis (glycan metabolism) in Zootermopsis nevadensis.
